A KEGG organism pathway
Organism: Pseudomonas veronii (Prokaryotes > Bacteria > other Gammaproteobacteria > Pseudomonas)
Derived from the reference map by orthology, which does not show that the pathway is active here.

Reaction sequence 1 (genes listed for only part of it):
1. L-Glutamate => 4-Aminobutanoate. Reaction R00261. No gene is listed for this step.
2. 4-Aminobutanoate <=> Succinate semialdehyde. 4-Aminobutanoate + 2-Oxoglutarate <=> Succinate semialdehyde + L-Glutamate (R01648, EC 2.6.1.19). Catalysed by 4-aminobutyrate aminotransferase / (S)-3-amino-2-methylpropionate transaminase / 5-aminovalerate transaminase: PverR02_09950, PverR02_05870; 5-aminovalerate/4-aminobutyrate aminotransferase: PverR02_01070.
3. Succinate semialdehyde => Succinate. Succinate semialdehyde + NAD+ + H2O <=> Succinate + NADH + H+ (R00713, EC 1.2.1.16, 1.2.1.24). Catalysed by succinate-semialdehyde dehydrogenase / glutarate-semialdehyde dehydrogenase: PverR02_24290, PverR02_12045, PverR02_01065, gabD (PverR02_09935), PverR02_15180; succinate-semialdehyde dehydrogenase: PverR02_21655. Alternatively: Succinate semialdehyde + NADP+ + H2O <=> Succinate + NADPH + H+ (R00714, EC 1.2.1.16, 1.2.1.79). Catalysed by succinate-semialdehyde dehydrogenase / glutarate-semialdehyde dehydrogenase: PverR02_24290, PverR02_12045, PverR02_01065, gabD, PverR02_15180; succinate-semialdehyde dehydrogenase: PverR02_21655.

Reaction sequence 2 (genes listed for only part of it):
1. Acetyl-CoA <=> Acetoacetyl-CoA. 2 Acetyl-CoA <=> CoA + Acetoacetyl-CoA (R00238, EC 2.3.1.9). Catalysed by acetyl-CoA C-acetyltransferase: PverR02_16035, PverR02_23690, PverR02_03205, PverR02_17435, PverR02_10825, PverR02_12210.
2. Acetoacetyl-CoA + Acetyl-CoA => (S)-3-Hydroxy-3-methylglutaryl-CoA. Reaction R01978. No gene is listed for this step.
3. (S)-3-Hydroxy-3-methylglutaryl-CoA => Acetoacetate + Acetyl-CoA. (S)-3-Hydroxy-3-methylglutaryl-CoA <=> Acetyl-CoA + Acetoacetate (R01360, EC 4.1.3.4). Catalysed by hydroxymethylglutaryl-CoA lyase: PverR02_19750.
4. Acetoacetate <=> (R)-3-Hydroxybutanoate. (R)-3-Hydroxybutanoate + NAD+ <=> Acetoacetate + NADH + H+ (R01361, EC 1.1.1.30). Catalysed by 3-hydroxybutyrate dehydrogenase: PverR02_18190.
5. From the product of step 3: Acetoacetate => Acetone. Reaction R01366. No gene is listed for this step.

Further reactions:
Acetoacetate <=> Acetoacetyl-CoA. Succinyl-CoA + Acetoacetate <=> Succinate + Acetoacetyl-CoA (R00410, EC 2.8.3.5). Catalysed by 3-oxoacid CoA-transferase subunit A: PverR02_10835; 3-oxoacid CoA-transferase subunit B: PverR02_10830.
Acetoacetate => Acetoacetyl-CoA. ATP + Acetoacetate + CoA <=> AMP + Diphosphate + Acetoacetyl-CoA (R01357, EC 6.2.1.16). Catalysed by acetoacetyl-CoA synthetase: PverR02_18195.
Acetone => Methyl acetate. Acetone + NADPH + H+ + Oxygen <=> Methyl acetate + NADP+ + H2O (R10704, EC 1.14.13.226). Catalysed by acetone monooxygenase (methyl acetate-forming): PverR02_15355.
Succinate <=> Fumarate. Quinone + Succinate <=> Hydroquinone + Fumarate (R02164, EC 1.3.5.1). Catalysed by succinate dehydrogenase flavoprotein subunit: PverR02_09275; succinate dehydrogenase iron-sulfur subunit: PverR02_09280; succinate dehydrogenase cytochrome b subunit: PverR02_09265; succinate dehydrogenase membrane anchor subunit: PverR02_09270.
(R)-Malate <=> Pyruvate. (R)-Malate + NAD+ <=> Pyruvate + CO2 + NADH + H+ (R00215, EC 1.1.1.83). Catalysed by tartrate dehydrogenase/decarboxylase / D-malate dehydrogenase: PverR02_09940.
Pyruvate => (S)-2-Acetolactate. (S)-2-Acetolactate + CO2 <=> 2 Pyruvate (R00226, EC 2.2.1.6). Catalysed by acetolactate synthase I/II/III large subunit: PverR02_26615, PverR02_10420, PverR02_07700; acetolactate synthase I/III small subunit: PverR02_26610.
(R)-Acetoin <=> (R,R)-Butane-2,3-diol. (R,R)-Butane-2,3-diol + NAD+ <=> (R)-Acetoin + NADH + H+ (R02946, EC 1.1.1.4). Catalysed by (R,R)-butanediol dehydrogenase / meso-butanediol dehydrogenase / diacetyl reductase: PverR02_00975; meso-butanediol dehydrogenase / (S,S)-butanediol dehydrogenase / diacetyl reductase: PverR02_17835.
Diacetyl => (R)-Acetoin. (R)-Acetoin + NAD+ <=> Diacetyl + NADH + H+ (R02855, EC 1.1.1.303). Catalysed by (R,R)-butanediol dehydrogenase / meso-butanediol dehydrogenase / diacetyl reductase: PverR02_00975; meso-butanediol dehydrogenase / (S,S)-butanediol dehydrogenase / diacetyl reductase: PverR02_17835.
Diacetyl => (S)-Acetoin. Diacetyl + NADH + H+ <=> (S)-Acetoin + NAD+ (R09078, EC 1.1.1.304). Catalysed by meso-butanediol dehydrogenase / (S,S)-butanediol dehydrogenase / diacetyl reductase: PverR02_17835; meso-butanediol dehydrogenase / (S,S)-butanediol dehydrogenase / diacetyl reductase: PverR02_14475.
(S)-Acetoin <=> (S,S)-Butane-2,3-diol. (S,S)-Butane-2,3-diol + NAD+ <=> (S)-Acetoin + NADH + H+ (R03707, EC 1.1.1.76). Catalysed by meso-butanediol dehydrogenase / (S,S)-butanediol dehydrogenase / diacetyl reductase: PverR02_17835; meso-butanediol dehydrogenase / (S,S)-butanediol dehydrogenase / diacetyl reductase: PverR02_14475.
Butanal => Butanoyl-CoA. Butanal + CoA + NAD+ <=> Butanoyl-CoA + NADH + H+ (R01172, EC 1.2.1.10, 1.2.1.87). Catalysed by acetaldehyde dehydrogenase: PverR02_12295, PverR02_14385; acetaldehyde/propanal dehydrogenase: PverR02_11590, PverR02_14705.
Butanoyl-CoA => Crotonoyl-CoA. Butanoyl-CoA + FAD <=> FADH2 + Crotonoyl-CoA (R01175, EC 1.3.8.1). Catalysed by butyryl-CoA dehydrogenase: PverR02_16030.
Crotonoyl-CoA => Butanoyl-CoA. Butanoyl-CoA + NAD+ <=> Crotonoyl-CoA + NADH + H+ (R01171, EC 1.3.1.44). Catalysed by enoyl-[acyl-carrier protein] reductase / trans-2-enoyl-CoA reductase (NAD+): PverR02_08390.
Crotonoyl-CoA <=> (S)-3-Hydroxybutanoyl-CoA. (S)-3-Hydroxybutanoyl-CoA <=> Crotonoyl-CoA + H2O (R03026, EC 4.2.1.17). Catalysed by enoyl-CoA hydratase: PverR02_16025; 3-hydroxyacyl-CoA dehydrogenase / enoyl-CoA hydratase / 3-hydroxybutyryl-CoA epimerase: PverR02_23685; 3-hydroxyacyl-CoA dehydrogenase / enoyl-CoA hydratase / 3-hydroxybutyryl-CoA epimerase / enoyl-CoA isomerase: PverR02_07915.
(S)-3-Hydroxybutanoyl-CoA <=> Acetoacetyl-CoA. (S)-3-Hydroxybutanoyl-CoA + NAD+ <=> Acetoacetyl-CoA + NADH + H+ (R01975, EC 1.1.1.35). Catalysed by 3-hydroxyacyl-CoA dehydrogenase / enoyl-CoA hydratase / 3-hydroxybutyryl-CoA epimerase: PverR02_23685; 3-hydroxyacyl-CoA dehydrogenase / enoyl-CoA hydratase / 3-hydroxybutyryl-CoA epimerase / enoyl-CoA isomerase: PverR02_07915.
(S)-3-Hydroxybutanoyl-CoA <=> Acetoacetyl-CoA. (S)-3-Hydroxybutanoyl-CoA + NADP+ <=> Acetoacetyl-CoA + NADPH + H+ (R01976, EC 1.1.1.157). Catalysed by 3-hydroxybutyryl-CoA dehydrogenase: PverR02_09510.
(S)-3-Hydroxybutanoyl-CoA <=> (R)-3-Hydroxybutanoyl-CoA (R03276, EC 5.1.2.3). Catalysed by 3-hydroxyacyl-CoA dehydrogenase / enoyl-CoA hydratase / 3-hydroxybutyryl-CoA epimerase: PverR02_23685; 3-hydroxyacyl-CoA dehydrogenase / enoyl-CoA hydratase / 3-hydroxybutyryl-CoA epimerase / enoyl-CoA isomerase: PverR02_07915.
(R)-3-Hydroxybutanoyl-CoA <=> Crotonoyl-CoA. (R)-3-Hydroxybutanoyl-CoA <=> Crotonoyl-CoA + H2O (R03027, EC 4.2.1.55). Catalysed by 3-hydroxybutyryl-CoA dehydratase: PverR02_24540.
(R)-3-Hydroxybutanoyl-CoA <=> Poly-beta-hydroxybutyrate. n (R)-3-Hydroxybutanoyl-CoA <=> Poly-beta-hydroxybutyrate + n CoA (R04254, EC 2.3.1.304). Catalysed by poly[(R)-3-hydroxyalkanoate] polymerase subunit PhaC: PverR02_02035, PverR02_02045.
4-Hydroxybutanoic acid <=> Succinate semialdehyde. 4-Hydroxybutanoic acid + NAD+ <=> Succinate semialdehyde + NADH + H+ (R01644, EC 1.1.1.61). Catalysed by 4-hydroxybutyrate dehydrogenase: PverR02_11545.
2-Hydroxyglutarate <=> 2-Hydroxyglutaryl-CoA. Acetyl-CoA + 2-Hydroxyglutarate <=> Acetate + 2-Hydroxyglutaryl-CoA (R04000, EC 2.8.3.12). Catalysed by glutaconate CoA-transferase, subunit A: PverR02_07005; glutaconate CoA-transferase, subunit B: PverR02_07010.
Succinyl-CoA <=> Succinate. Succinyl-CoA + Acetate <=> Acetyl-CoA + Succinate (R10343, EC 2.8.3.18). Catalysed by succinyl-CoA:acetate CoA-transferase: PverR02_00585, PverR02_09530.
meso-2,3-Butanediol <=> (S)-Acetoin. meso-2,3-Butanediol + NAD+ <=> (S)-Acetoin + NADH + H+ (R10504, EC 1.1.1.-). Catalysed by (R,R)-butanediol dehydrogenase / meso-butanediol dehydrogenase / diacetyl reductase: PverR02_00975.
meso-2,3-Butanediol <=> (R)-Acetoin. meso-2,3-Butanediol + NAD+ <=> (R)-Acetoin + NADH + H+ (R10505, EC 1.1.1.-). Catalysed by meso-butanediol dehydrogenase / (S,S)-butanediol dehydrogenase / diacetyl reductase: PverR02_17835; meso-butanediol dehydrogenase / (S,S)-butanediol dehydrogenase / diacetyl reductase: PverR02_14475.

Compounds on the reference map, across all species:
Pyruvate; Acetyl-CoA; L-Glutamate; 2-Oxoglutarate; Succinate; Succinyl-CoA; Fumarate; Methanol; Butanoyl-CoA; Acetoacetate; Acetone; Succinate semialdehyde; Butanoic acid; Acetoacetyl-CoA; 4-Aminobutanoate; (S)-3-Hydroxy-3-methylglutaryl-CoA; (R)-Malate; Diacetyl; (R)-Acetoin; Crotonoyl-CoA; 4-Hydroxybutanoic acid; (R)-3-Hydroxybutanoate; (S)-3-Hydroxybutanoyl-CoA; Maleic acid; Butanal; (S)-Acetoin; Propan-2-ol; Vinylacetyl-CoA; Glutaconyl-1-CoA; Butanoylphosphate; 2-Hydroxyglutarate; (R,R)-Butane-2,3-diol; (S,S)-Butane-2,3-diol; 2-Hydroxyglutaryl-CoA; (R)-3-Hydroxybutanoyl-CoA; (R)-3-((R)-3-Hydroxybutanoyloxy)butanoate; (S)-2-Acetolactate; 1-Butanol; Poly-beta-hydroxybutyrate; 3-Butynoate; 3-Butyn-1-al; 3-Butyn-1-ol; 4-Hydroxybutyryl-CoA; Methyl acetate; meso-2,3-Butanediol; Propane; Butane

This pathway is Butanoate metabolism - Pseudomonas veronii.
KEGG pathway pvr00650
Class: Metabolism > Carbohydrate metabolism

Related pathways:
Glycolysis / Gluconeogenesis; Citrate cycle (TCA cycle); Alanine, aspartate and glutamate metabolism; Arginine and proline metabolism; Pyruvate metabolism; Vitamin B6 metabolism
